Organism: Setaria italica
Source: MapMan bin assignment (PLAZA 5.0)

Genes assigned to this bin (2):
- Seita.7G084800
- Seita.2G151400

MapMan bin: Protein biosynthesis > organelle machinery > mitochondrial ribosome > large ribosomal subunit proteome > component mtRPL19
Identifier: 17.7.1.1.18
Parent bin: Protein biosynthesis > organelle machinery > mitochondrial ribosome > large ribosomal subunit proteome
